Porphyrin metabolism - Acidithiobacillus thiooxidans
KEGG pathway atx00860
Organism: Acidithiobacillus thiooxidans (Prokaryotes > Bacteria > other Pseudomonadota > Acidithiobacillus)
Genes are placed on KEGG's reference pathway by orthology. The organism may not use every step.
Class: Metabolism > Metabolism of cofactors and vitamins

[Heme biosynthesis, plants and bacteria, glutamate => heme (module M00121, partly present)]
1) L-Glutamate => L-Glutamyl-tRNA(Glu). tRNA(Glu) + L-Glutamate + ATP <=> L-Glutamyl-tRNA(Glu) + Diphosphate + AMP (R05578, EC 6.1.1.17). Catalysed by glutamyl-tRNA synthetase: gltX1 (GCD22_00514).
2) L-Glutamyl-tRNA(Glu) => (S)-4-Amino-5-oxopentanoate. L-Glutamyl-tRNA(Glu) + NADPH + H+ <=> (S)-4-Amino-5-oxopentanoate + tRNA(Glu) + NADP+ (R04109, EC 1.2.1.70). Catalysed by glutamyl-tRNA reductase: hemA (GCD22_03372).
3) (S)-4-Amino-5-oxopentanoate => 5-Aminolevulinate. 5-Aminolevulinate <=> (S)-4-Amino-5-oxopentanoate (R02272, EC 5.4.3.8). Catalysed by glutamate-1-semialdehyde 2,1-aminomutase: hemL (GCD22_03805).
4) 5-Aminolevulinate => Porphobilinogen. 2 5-Aminolevulinate <=> Porphobilinogen + 2 H2O (R00036, EC 4.2.1.24). Catalysed by porphobilinogen synthase: hemB (GCD22_03732).
5) Porphobilinogen => Hydroxymethylbilane. 4 Porphobilinogen + H2O <=> Hydroxymethylbilane + 4 Ammonia (R00084, EC 2.5.1.61). Catalysed by hydroxymethylbilane synthase: hemC (GCD22_03734).
6) Hydroxymethylbilane => Uroporphyrinogen III. Reaction R03165. No gene is listed for this step.
7) Uroporphyrinogen III => Coproporphyrinogen III. Uroporphyrinogen III <=> Coproporphyrinogen III + 4 CO2 (R03197, EC 4.1.1.37). Catalysed by uroporphyrinogen decarboxylase: hemE (GCD22_02976).
8) Coproporphyrinogen III => Protoporphyrinogen IX. Coproporphyrinogen III + Oxygen <=> Protoporphyrinogen IX + 2 CO2 + 2 H2O (R03220, EC 1.3.3.3). Catalysed by coproporphyrinogen III oxidase: hemF (GCD22_03003). Alternatively: Coproporphyrinogen III + 2 S-Adenosyl-L-methionine <=> Protoporphyrinogen IX + 2 CO2 + 2 L-Methionine + 2 5'-Deoxyadenosine (R06895, EC 1.3.98.3). Catalysed by oxygen-independent coproporphyrinogen III oxidase: hemN (GCD22_03576).
9) Protoporphyrinogen IX => Protoporphyrin. Protoporphyrinogen IX + 3 Oxygen <=> Protoporphyrin + 3 Hydrogen peroxide (R03222, EC 1.3.3.4). Catalysed by protoporphyrinogen/coproporphyrinogen III oxidase: hemY (GCD22_02769).
10) Protoporphyrin => Heme. Protoporphyrin + Fe2+ <=> Heme + 2 H+ (R00310, EC 4.98.1.1). Catalysed by protoporphyrin/coproporphyrin ferrochelatase: hemH (GCD22_00251).

[Heme biosynthesis, bacteria, glutamyl-tRNA => coproporphyrin III => heme (module M00926, partly present)]
1) L-Glutamyl-tRNA(Glu) => (S)-4-Amino-5-oxopentanoate. Reaction R04109 (hemA), as in step 2 of module M00121.
2) (S)-4-Amino-5-oxopentanoate => 5-Aminolevulinate. Reaction R02272 (hemL), as in step 3 of module M00121.
3) 5-Aminolevulinate => Porphobilinogen. Reaction R00036 (hemB), as in step 4 of module M00121.
4) Porphobilinogen => Hydroxymethylbilane. Reaction R00084 (hemC), as in step 5 of module M00121.
5) Hydroxymethylbilane => Uroporphyrinogen III. Reaction R03165. No gene is listed for this step.
6) Uroporphyrinogen III => Coproporphyrinogen III. Reaction R03197 (hemE), as in step 7 of module M00121.
7) Coproporphyrinogen III => Coproporphyrin III. Coproporphyrinogen III + 3 Oxygen <=> Coproporphyrin III + 3 Hydrogen peroxide (R04178, EC 1.3.3.15). Catalysed by protoporphyrinogen/coproporphyrinogen III oxidase: hemY.
8) Coproporphyrin III => Fe-coproporphyrin III. Fe-coproporphyrin III + 2 H+ <=> Coproporphyrin III + Fe2+ (R11329, EC 4.99.1.9). Catalysed by protoporphyrin/coproporphyrin ferrochelatase: hemH.
9) Fe-coproporphyrin III => Heme. Reaction R11522. No gene is listed for this step.

[Further reactions]
- Uroporphyrinogen I => Coproporphyrinogen I. Uroporphyrinogen I <=> Coproporphyrinogen I + 4 CO2 (R04972, EC 4.1.1.37). Catalysed by uroporphyrinogen decarboxylase: hemE.
- Fe2+ => Fe3+. Oxygen + 4 Fe2+ + 4 H+ <=> 4 Fe3+ + 2 H2O (R00078, EC 1.16.3.1). Catalysed by bacterioferritin: bfr (GCD22_02792), bfr (GCD22_00770).
- Heme => Heme O. Heme + H2O + trans,trans-Farnesyl diphosphate <=> Heme O + Diphosphate (R07411, EC 2.5.1.141). Catalysed by heme o synthase: cyoE (GCD22_00892), cyoE (GCD22_00804).
- Heme => Biliverdin-IX-delta + Fe2+. Heme + 3 Reduced acceptor + 3 Oxygen <=> Biliverdin-IX-delta + CO + Fe2+ + 3 Acceptor + 3 H2O (R11816, EC 1.14.99.58). Catalysed by heme oxygenase (biliverdin-IX-beta and delta-forming): GCD22_02888.
- Heme => Biliverdin-IX-beta + Fe2+. Heme + 3 Reduced acceptor + 3 Oxygen <=> Biliverdin-IX-beta + CO + Fe2+ + 3 Acceptor + 3 H2O (R11817, EC 1.14.99.58). Catalysed by heme oxygenase (biliverdin-IX-beta and delta-forming): GCD22_02888.
